Pathway: Protein export - Gemella sanguinis
KEGG pathway gsa03060
Organism: Gemella sanguinis (Prokaryotes > Bacteria > Bacilli > Gemella)
Genes are placed on KEGG's reference pathway by orthology. The organism may not use every step.
Only part of this genome's gene assignments is listed here.
Class: Genetic Information Processing > Folding, sorting and degradation

The protein export is the active transport of proteins from the cytoplasm to the exterior of the cell, or to the periplasmic compartment in Gram-negative bacteria. The sec dependent pathway is the general protein export system that transports newly synthesized proteins into or across the cell membrane. The translocation channel is formed from a conserved trimeric membrane protein complex, called the Sec61/SecY complex. The twin-arginine translocation (Tat) pathway is another protein transport system that transports folded proteins in bacteria, archaea, and chloroplasts. Many Tat systems comprise three functionally different membrane proteins, TatA, TatB, and TatC, but TatA and TatE seem to have overlapping functions, with TatA having by far the more important role.

Genes:
* ffs (FOC50_02280): signal recognition particle 4.5S RNA [K01983]
* secA (FOC50_00415): preprotein translocase subunit SecA [K03070; EC 7.4.2.8]
* secE (FOC50_00245): preprotein translocase subunit SecE [K03073]
* secG (FOC50_01390): preprotein translocase subunit SecG [K03075]
* secY (FOC50_05085): preprotein translocase subunit SecY [K03076]
* lepB (FOC50_02490): signal peptidase I [K03100; EC 3.4.21.89]
* lspA (FOC50_08185): signal peptidase II [K03101; EC 3.4.23.36]
* ftsY (FOC50_01195): fused signal recognition particle receptor [K03110]
* tatC (FOC50_06315): sec-independent protein translocase protein TatC [K03118]
* yajC (FOC50_01155): preprotein translocase subunit YajC [K03210]
* yidC (FOC50_07145): YidC/Oxa1 family membrane protein insertase [K03217]
* secD (FOC50_00775): SecD/SecF fusion protein [K12257]
